Organism: Coturnix japonica. Proteins placed by automatic annotation (unreviewed entries).

Sub-pathway: S-adenosyl-L-methionine from L-methionine
Step 1 of 1: methionine adenosyltransferase (EC 2.5.1.6). Genes: MAT2A (A0A8C2TI99), MAT1A (A0A8C2TLA8), LOC107306415 (A0A8C2TMH0)
  L-methionine + ATP + H2O = S-adenosyl-L-methionine + phosphate + diphosphate [RHEA:21080]

Not placed at a step:
Other members. Genes: MAT2B (A0A8C2TDQ2)

Pathway: S-adenosyl-L-methionine biosynthesis (amino-acid biosynthesis) in Coturnix japonica.
